# Polyketide sugar unit biosynthesis - Fuerstiella marisgermanici
KEGG pathway fmr00523
Organism: Fuerstiella marisgermanici (Prokaryotes > Bacteria > Planctomycetota > Fuerstiella)
Derived from the reference map by orthology, which does not show that the pathway is active here.
Class: Metabolism > Metabolism of terpenoids and polyketides

## dTDP-L-Rha biosynthesis, Glc-1P => dTDP-L-Rha (module M00793, partly present)
1. D-Glucose 1-phosphate => dTDP-glucose. dTTP + D-Glucose 1-phosphate <=> Diphosphate + dTDP-glucose (R02328, EC 2.7.7.24). Catalysed by glucose-1-phosphate thymidylyltransferase: rmlA (Fuma_05164).
2. dTDP-glucose => dTDP-4-oxo-6-deoxy-D-glucose. dTDP-glucose <=> dTDP-4-oxo-6-deoxy-D-glucose + H2O (R06513, EC 4.2.1.46). Catalysed by dTDP-glucose 4,6-dehydratase: rffG_2 (Fuma_05163), Fuma_05431.
3. dTDP-4-oxo-6-deoxy-D-glucose => dTDP-4-dehydro-beta-L-rhamnose. Reaction R06514. No gene is listed for this step.
4. dTDP-4-dehydro-beta-L-rhamnose => dTDP-L-rhamnose. Reaction R02777. No gene is listed for this step.

## Compounds on the reference map, across all species
D-Glucose 1-phosphate; dTDP-4-dehydro-beta-L-rhamnose; dTDP-glucose; dTDP-6-deoxy-beta-L-talose; dTDP-L-rhamnose; dTDP-4-amino-4,6-dideoxy-D-glucose; dTDP-D-glucuronate; dTDP-3,4-dioxo-2,6-dideoxy-D-glucose; dTDP-D-fucose; dTDP-4-dimethylamino-4,6-dideoxy-5-C-methyl-D-allose; dTDP-4-oxo-5-C-methyl-L-rhamnose; dTDP-4-amino-4,6-dideoxy-5-C-methyl-D-allose; dTDP-4-oxo-6-deoxy-D-glucose; dTDP-3-oxo-6-deoxy-D-glucose; dTDP-3-oxo-4,6-dideoxy-D-glucose; dTDP-3-amino-3,4,6-trideoxy-D-glucose; dTDP-D-desosamine; dTDP-6-deoxy-D-allose; dTDP-3-methyl-4-oxo-2,6-dideoxy-L-allose; dTDP-L-mycarose; Maltol; dTDP-L-megosamine; dTDP-L-olivose; dTDP-L-oleandrose; dTDP-4-oxo-2,6-dideoxy-D-glucose; dTDP-3-amino-3,6-dideoxy-D-glucose; dTDP-4-oxo-6-deoxy-D-allose; dTDP-4-oxo-2,6-dideoxy-L-mannose; dTDP-4-oxo-2,6-dideoxy-D-allose; dTDP-D-mycaminose; dTDP-3-amino-2,3,6-trideoxy-4-keto-D-glucose; dTDP-5-dimethyl-L-lyxose; dTDP-3-oxo-2,6-dideoxy-D-glucose; dTDP-2,6-dideoxy-D-kanosamine; dTDP-D-angolosamine; dTDP-4-oxo-2,3,6-trideoxy-D-glucose; dTDP-4-amino-2,3,4,6-tetradeoxy-D-glucose; dTDP-D-forosamine; dTDP-3-methyl-4-oxo-2,6-dideoxy-D-glucose; dTDP-3-amino-3,6-dideoxy-alpha-D-galactopyranose; dTDP-3-dimethylamino-3,6-dideoxy-alpha-D-galactopyranose; dTDP-3-dehydro-6-deoxy-alpha-D-galactopyranose; dTDP-3-acetamido-3,6-dideoxy-alpha-D-galactopyranose; dTDP-alpha-D-fucofuranose; dTDP-3-O-methyl-4-oxo-2,6-dideoxy-L-mannose; dTDP-3-N,N-dimethylamino-2,3,6-trideoxy-4-keto-D-glucose; dTDP-3-N,N-dimethylamino-4-oxo-2,3,6-trideoxy-L-allose; dTDP-4-hydroxyamino-4,6-dideoxy-alpha-D-glucose; dTDP-4-deoxy-4-thio-alpha-D-digitoxose; dTDP-3-O-methyl-beta-L-rhamnose; dTDP-4-oxo-alpha-D-xylose; dTDP-4-oxo-2-deoxy-alpha-D-pentos-2-ene; dTDP-4-oxo-2-deoxy-beta-L-xylose; dTDP-4-amino-2,4-dideoxy-beta-L-xylose; dTDP-4-methylamino-2,4-dideoxy-beta-L-xylose; dTDP-4-ethylamino-3-O-methyl-2,4-dideoxy-L-threo-pentopyranose; dTDP-3-methyl-4-oxo-alpha-D-ribopyranose; dTDP-madurosamine

## Related pathways
Novobiocin biosynthesis; Staurosporine biosynthesis; Amino sugar and nucleotide sugar metabolism; Streptomycin biosynthesis
